A KEGG organism pathway
Organism: Thermochaetoides thermophila (Eukaryotes > Fungi > Ascomycetes > Sordariomycetes)
The steps and any description are KEGG's general ones. This genome's genes are matched to them by orthology.

Reaction sequence 1:
Step 1: Acetyl-CoA + Oxaloacetate <=> Citrate. Citrate + CoA <=> Acetyl-CoA + H2O + Oxaloacetate (R00351, EC 2.3.3.1). Catalysed by citrate synthase: CTHT_0008530, CTHT_0010810.
Step 2: Citrate <=> Isocitrate. Citrate <=> cis-Aconitate + H2O (R01325, EC 4.2.1.3). Catalysed by aconitate hydratase: CTHT_0048840. Then: Isocitrate <=> cis-Aconitate + H2O (R01900, EC 4.2.1.3). Catalysed by aconitate hydratase: CTHT_0048840. Alternatively: Citrate <=> Isocitrate (R01324, EC 4.2.1.3). Catalysed by aconitate hydratase: CTHT_0048840.
Step 3: Isocitrate => 2-Oxoglutarate. Isocitrate + NADP+ <=> Oxalosuccinate + NADPH + H+ (R01899, EC 1.1.1.42). Catalysed by isocitrate dehydrogenase: CTHT_0046180. Then: Oxalosuccinate <=> 2-Oxoglutarate + CO2 (R00268, EC 1.1.1.42). Catalysed by isocitrate dehydrogenase: CTHT_0046180. Alternatively: Isocitrate + NADP+ <=> 2-Oxoglutarate + CO2 + NADPH + H+ (R00267, EC 1.1.1.42). Catalysed by isocitrate dehydrogenase: CTHT_0046180. Alternatively: Isocitrate + NAD+ <=> 2-Oxoglutarate + CO2 + NADH + H+ (R00709, EC 1.1.1.41). Catalysed by isocitrate dehydrogenase (NAD+): CTHT_0033640, CTHT_0055800.
Step 4: 2-Oxoglutarate + Enzyme N6-(lipoyl)lysine => [Dihydrolipoyllysine-residue succinyltransferase] S-succinyldihydrolipoyllysine. 2-Oxoglutarate + Thiamin diphosphate <=> 3-Carboxy-1-hydroxypropyl-ThPP + CO2 (R00621, EC 1.2.4.2). Catalysed by 2-oxoglutarate dehydrogenase E1 component: CTHT_0001270. Then: 3-Carboxy-1-hydroxypropyl-ThPP + Enzyme N6-(lipoyl)lysine <=> [Dihydrolipoyllysine-residue succinyltransferase] S-succinyldihydrolipoyllysine + Thiamin diphosphate (R03316, EC 1.2.4.2). Catalysed by 2-oxoglutarate dehydrogenase E1 component: CTHT_0001270. Alternatively: 2-Oxoglutarate + Enzyme N6-(lipoyl)lysine <=> [Dihydrolipoyllysine-residue succinyltransferase] S-succinyldihydrolipoyllysine + CO2 (R01700, EC 1.2.4.2). Catalysed by 2-oxoglutarate dehydrogenase E1 component: CTHT_0001270.
Step 5: [Dihydrolipoyllysine-residue succinyltransferase] S-succinyldihydrolipoyllysine <=> Succinyl-CoA + Enzyme N6-(dihydrolipoyl)lysine. Succinyl-CoA + Enzyme N6-(dihydrolipoyl)lysine <=> CoA + [Dihydrolipoyllysine-residue succinyltransferase] S-succinyldihydrolipoyllysine (R02570, EC 2.3.1.61). Catalysed by 2-oxoglutarate dehydrogenase E2 component (dihydrolipoamide succinyltransferase): CTHT_0048180.
Step 6: Enzyme N6-(dihydrolipoyl)lysine <=> Enzyme N6-(lipoyl)lysine. Enzyme N6-(dihydrolipoyl)lysine + NAD+ <=> Enzyme N6-(lipoyl)lysine + NADH + H+ (R07618, EC 1.8.1.4). Catalysed by dihydrolipoyl dehydrogenase: CTHT_0048590.
Step 7: Succinyl-CoA <=> Succinate. GTP + Succinate + CoA <=> GDP + Orthophosphate + Succinyl-CoA (R00432, EC 6.2.1.4). Catalysed by succinyl-CoA synthetase alpha subunit: CTHT_0068800; succinyl-CoA synthetase beta subunit: CTHT_0005390. Alternatively: ITP + Succinate + CoA <=> IDP + Orthophosphate + Succinyl-CoA (R00727, EC 6.2.1.4). Catalysed by succinyl-CoA synthetase alpha subunit: CTHT_0068800; succinyl-CoA synthetase beta subunit: CTHT_0005390.
Step 8: Succinate <=> Fumarate. Quinone + Succinate <=> Hydroquinone + Fumarate (R02164, EC 1.3.5.1). Catalysed by succinate dehydrogenase (ubiquinone) flavoprotein subunit: CTHT_0057970; succinate dehydrogenase (ubiquinone) iron-sulfur subunit: CTHT_0054850; succinate dehydrogenase (ubiquinone) cytochrome b560 subunit: CTHT_0027650; succinate dehydrogenase (ubiquinone) membrane anchor subunit: CTHT_0059080.
Step 9: Fumarate <=> (S)-Malate. (S)-Malate <=> Fumarate + H2O (R01082, EC 4.2.1.2). Catalysed by fumarate hydratase, class II: CTHT_0012530.
Step 10: (S)-Malate <=> Oxaloacetate. (S)-Malate + NAD+ <=> Oxaloacetate + NADH + H+ (R00342, EC 1.1.1.37). Catalysed by malate dehydrogenase: CTHT_0032190, CTHT_0070260.

Reaction sequence 2:
Step 1: Pyruvate + Thiamin diphosphate => 2-(alpha-Hydroxyethyl)thiamine diphosphate. Pyruvate + Thiamin diphosphate <=> 2-(alpha-Hydroxyethyl)thiamine diphosphate + CO2 (R00014, EC 1.2.4.1). Catalysed by pyruvate dehydrogenase E1 component subunit alpha: CTHT_0069820; pyruvate dehydrogenase E1 component subunit beta: CTHT_0006350.
Step 2: 2-(alpha-Hydroxyethyl)thiamine diphosphate + Enzyme N6-(lipoyl)lysine <=> [Dihydrolipoyllysine-residue acetyltransferase] S-acetyldihydrolipoyllysine + Thiamin diphosphate (R03270, EC 1.2.4.1). Catalysed by pyruvate dehydrogenase E1 component subunit alpha: CTHT_0069820; pyruvate dehydrogenase E1 component subunit beta: CTHT_0006350.
Step 3: [Dihydrolipoyllysine-residue acetyltransferase] S-acetyldihydrolipoyllysine <=> Acetyl-CoA + Enzyme N6-(dihydrolipoyl)lysine. Acetyl-CoA + Enzyme N6-(dihydrolipoyl)lysine <=> CoA + [Dihydrolipoyllysine-residue acetyltransferase] S-acetyldihydrolipoyllysine (R02569, EC 2.3.1.12). Catalysed by pyruvate dehydrogenase E2 component (dihydrolipoyllysine-residue acetyltransferase): CTHT_0032020.
Alternative to steps 1-3: Pyruvate => Acetyl-CoA. Pyruvate + CoA + NAD+ <=> Acetyl-CoA + CO2 + NADH + H+ (R00209, EC 1.2.1.104). Catalysed by pyruvate dehydrogenase E1 component subunit alpha: CTHT_0069820; pyruvate dehydrogenase E1 component subunit beta: CTHT_0006350; dihydrolipoyl dehydrogenase: CTHT_0048590; pyruvate dehydrogenase E2 component (dihydrolipoyllysine-residue acetyltransferase): CTHT_0032020.
Step 4: Enzyme N6-(dihydrolipoyl)lysine <=> Enzyme N6-(lipoyl)lysine. Reaction R07618 (CTHT_0048590), as in step 6 of reaction sequence 1.

Further reactions:
Acetyl-CoA + Oxaloacetate <=> Citrate. ATP + Citrate + CoA <=> ADP + Orthophosphate + Acetyl-CoA + Oxaloacetate (R00352, EC 2.3.3.8). Catalysed by ATP citrate (pro-S)-lyase: CTHT_0015950, CTHT_0015970.
Oxaloacetate => Phosphoenolpyruvate. ATP + Oxaloacetate <=> ADP + Phosphoenolpyruvate + CO2 (R00341, EC 4.1.1.49). Catalysed by phosphoenolpyruvate carboxykinase (ATP): CTHT_0044390.
Pyruvate => Oxaloacetate. ATP + Pyruvate + HCO3- <=> ADP + Orthophosphate + Oxaloacetate (R00344, EC 6.4.1.1). Catalysed by pyruvate carboxylase: CTHT_0073000.

Name of this pathway: Citrate cycle (TCA cycle) - Thermochaetoides thermophila
KEGG pathway cthr00020
Class: Metabolism > Carbohydrate metabolism

The citrate cycle (TCA cycle, Krebs cycle) is an important aerobic pathway for the final steps of the oxidation of carbohydrates and fatty acids. The cycle starts with acetyl-CoA, the activated form of acetate, derived from glycolysis and pyruvate oxidation for carbohydrates and from beta oxidation of fatty acids. The two-carbon acetyl group in acetyl-CoA is transferred to the four-carbon compound of oxaloacetate to form the six-carbon compound of citrate. In a series of reactions two carbons in citrate are oxidized to CO2 and the reaction pathway supplies NADH for use in the oxidative phosphorylation and other metabolic processes. The pathway also supplies important precursor metabolites including 2-oxoglutarate. At the end of the cycle the remaining four-carbon part is transformed back to oxaloacetate. According to the genome sequence data, many organisms seem to lack genes for the full cycle, but contain genes for specific segments.

Modules complete in this genome:
Citrate cycle, first carbon oxidation, oxaloacetate => 2-oxoglutarate (M00010)
Citrate cycle, second carbon oxidation, 2-oxoglutarate => oxaloacetate (M00011)
Gluconeogenesis, oxaloacetate => fructose-6P (M00003)
Citrate cycle (TCA cycle, Krebs cycle) (M00009)
Pyruvate oxidation, pyruvate => acetyl-CoA (M00307)
